Chlamydia suis 6.2.2.1-3

Carbohydrate-active enzymes of this genome, by CAZy family (locus or protein name [GenBank protein]).
Taxonomy ID: 83559
Lineage: cellular organisms; Bacteria; Pseudomonadati; PVC group; Chlamydiota; Chlamydiia; Chlamydiales; Chlamydiaceae; Chlamydia/Chlamydophila group; Chlamydia
Glycoside Hydrolases (GH) in 4 proteins; GlycosylTransferases (GT) in 9 proteins; Carbohydrate Esterases (CE) in 1 proteins; Carbohydrate-Binding Modules (CBM) in 4 proteins

GH77
  INQ91_03040 [QYC80557.1]
GH171
  INQ91_01055 [QYC81059.1]
GT5
  INQ91_02155 (GlgA) [QYC81251.1]
GT19
  INQ91_04795 (LpxB) [QYC80867.1]
GT28
  INQ91_01960 (MurG) [QYC81215.1]
GT30
  INQ91_03700 (WaaA) [QYC80667.1]
GT35
  INQ91_03910 [QYC80702.1]
GT44
  INQ91_03465 [QYC80631.1]
  INQ91_03470 [QYC80632.1]
GT119
  INQ91_01955 (FtsW) [QYC81214.1]
  INQ91_01705 [QYC81173.1]
CE11
  INQ91_00680 [QYC80992.1]
CBM48+GH13
  INQ91_02805 [QYC80515.1]
  INQ91_02535 (GlgB) [QYC80468.1]
CBM50
  INQ91_01030 [QYC81055.1]
CBM50+CBM50
  INQ91_01950 [QYC81213.1]